A KEGG organism pathway
Organism: Pestalotiopsis fici (Eukaryotes > Fungi > Ascomycetes > Sordariomycetes)
Genes are placed on KEGG's reference pathway by orthology. The organism may not use every step.

Reaction sequence 1
1) Pimeloyl-[acyl-carrier protein] => 8-Amino-7-oxononanoate. Pimeloyl-[acyl-carrier protein] + L-Alanine <=> 8-Amino-7-oxononanoate + Acyl-carrier protein + CO2 (R10124, EC 2.3.1.47). Catalysed by 8-amino-7-oxononanoate synthase: PFICI_05462.
2) New starting compound: Pimeloyl-CoA => 8-Amino-7-oxononanoate. Pimeloyl-CoA + L-Alanine <=> 8-Amino-7-oxononanoate + CoA + CO2 (R03210, EC 2.3.1.47). Catalysed by 8-amino-7-oxononanoate synthase: PFICI_05462.
3) 8-Amino-7-oxononanoate => 7,8-Diaminononanoate. S-Adenosyl-L-methionine + 8-Amino-7-oxononanoate <=> S-Adenosyl-4-methylthio-2-oxobutanoate + 7,8-Diaminononanoate (R03231, EC 2.6.1.62). Catalysed by bifunctional dethiobiotin synthetase / spermidine---8-amino-7-oxononanoate transaminase: PFICI_05463.
4) 7,8-Diaminononanoate => Dethiobiotin. ATP + 7,8-Diaminononanoate + CO2 <=> ADP + Orthophosphate + Dethiobiotin (R03182, EC 6.3.3.3). Catalysed by bifunctional dethiobiotin synthetase / spermidine---8-amino-7-oxononanoate transaminase: PFICI_05463.
5) Dethiobiotin => Biotin. Dethiobiotin + Sulfur donor + 2 S-Adenosyl-L-methionine + 2 e- + 2 H+ <=> Biotin + 2 L-Methionine + 2 5'-Deoxyadenosine (R01078, EC 2.8.1.6). Catalysed by biotin synthase: PFICI_05461.

Further reactions
Malonyl-[acp] methyl ester => 3-Ketoglutaryl-[acp] methyl ester. Malonyl-[acp] methyl ester + Malonyl-[acyl-carrier protein] <=> 3-Ketoglutaryl-[acp] methyl ester + CO2 + Acyl-carrier protein (R10115, EC 2.3.1.179). Catalysed by 3-oxoacyl-[acyl-carrier-protein] synthase II: PFICI_08143.
3-Ketoglutaryl-[acp] methyl ester => 3-Hydroxyglutaryl-[acp] methyl ester. 3-Ketoglutaryl-[acp] methyl ester + NADPH + H+ <=> 3-Hydroxyglutaryl-[acp] methyl ester + NADP+ (R10116, EC 1.1.1.100). Catalysed by 3-oxoacyl-[acyl-carrier protein] reductase: PFICI_02547, PFICI_06380, PFICI_07103, PFICI_14278, PFICI_15307.
Glutaryl-[acp] methyl ester => 3-Ketopimeloyl-[acp] methyl ester. Glutaryl-[acp] methyl ester + Malonyl-[acyl-carrier protein] <=> 3-Ketopimeloyl-[acp] methyl ester + CO2 + Acyl-carrier protein (R10119, EC 2.3.1.179). Catalysed by 3-oxoacyl-[acyl-carrier-protein] synthase II: PFICI_08143.
3-Ketopimeloyl-[acp] methyl ester => 3-Hydroxypimeloyl-[acp] methyl ester. 3-Ketopimeloyl-[acp] methyl ester + NADPH + H+ <=> 3-Hydroxypimeloyl-[acp] methyl ester + NADP+ (R10120, EC 1.1.1.100). Catalysed by 3-oxoacyl-[acyl-carrier protein] reductase: PFICI_02547, PFICI_06380, PFICI_07103, PFICI_14278, PFICI_15307.
8-Amino-7-(carboxyamino)nonanoate => Dethiobiotin. 8-Amino-7-(carboxyamino)nonanoate + ATP <=> Dethiobiotin + ADP + Orthophosphate (R12934, EC 6.3.3.3). Catalysed by bifunctional dethiobiotin synthetase / spermidine---8-amino-7-oxononanoate transaminase: PFICI_05463.
8-Amino-7-oxononanoate => 7,8-Diaminononanoate. Spermidine + 8-Amino-7-oxononanoate <=> N-(3-Aminopropyl)-4-aminobutanal + 7,8-Diaminononanoate (R13517, EC 2.6.1.127). Catalysed by bifunctional dethiobiotin synthetase / spermidine---8-amino-7-oxononanoate transaminase: PFICI_05463.
Biotin => Biotinyl-5'-AMP. ATP + Biotin <=> Diphosphate + Biotinyl-5'-AMP (R01074, EC 6.3.4.10, 6.3.4.11, 6.3.4.15, 6.3.4.9). Catalysed by biotin---protein ligase: PFICI_10037.
Biotinyl-5'-AMP => Holo-[carboxylase]. Biotinyl-5'-AMP + Apo-[carboxylase] <=> AMP + Holo-[carboxylase] (R05145, EC 6.3.4.10, 6.3.4.11, 6.3.4.15, 6.3.4.9). Catalysed by biotin---protein ligase: PFICI_10037.

Name of this pathway: Biotin metabolism - Pestalotiopsis fici
KEGG pathway pfy00780
Class: Metabolism > Metabolism of cofactors and vitamins

Modules complete in this genome
Biotin biosynthesis, pimeloyl-ACP/CoA => biotin (M00123)
